AMP biosynthesis via salvage pathway in Neomoorella humiferrea

Class: Purine metabolism. Proteins placed by automatic annotation (unreviewed entries).

Sub-pathway: AMP from ADP
Step 1 of 1: adenylate kinase (EC 2.7.4.3). Genes: adk (MOHU_24070, A0A2T0AL23)
  AMP + ATP = 2 ADP [RHEA:12973]
